Organism: Homo sapiens
Modification: phosphorylation
Evidence: text mining, prediction, high-throughput screens or automatic expansion of pathway diagrams; not curated as such by hand; the effect may be indirect

Proteins and sites reported downstream:
MAPT: Ser516 [Sparser; PMID 11696419]
RAF1: Ser338 [REACH; PMID 23416466]

Upstream protein: PEBP1
Protein name: Phosphatidylethanolamine-binding protein 1